4-hydroxy-2(1H)-quinolone biosynthesis in Chlorella ohadii
Subsystem of Chlorella Ohadii GEM (fayazsoleymani/c_ohadii_GEM), a genome-scale metabolic model of Chlorella ohadii. It holds 3 reactions and 2 genes.

1. anthranilate synthase (dRXN_ANTHRANSYN-RXN_CYTOPLASM)
   chorismate + L-glutamine => anthranilate + H+ + pyruvate + L-glutamate  (cytoplasm)
   Genes: KAI7841008.1

2. anthranilate synthase_chloroplast (dRXN_ANTHRANSYN-RXN_CHLOROPLAST)
   H+ + anthranilate + pyruvate + L-glutamate => chorismate + L-glutamine  (chloroplast)
   Genes: KAI7843038.1

3. anthranilate synthase (ANTHRANSYN-RXN), EC 4.1.3.27
   chorismate + L-glutamine => anthranilate + H+ + pyruvate + L-glutamate  (cytoplasm)
   Genes: KAI7841008.1 and KAI7843038.1
   KEGG R00986 Closed in the default model.

Genes: KAI7841008.1, KAI7843038.1